# Lipid metabolism > phytosterol biosynthesis > plant sterol pathway > sterol C-24 methyltransferase

Organism: Gossypium hirsutum
Source: MapMan bin assignment (PLAZA 5.0)

Genes assigned to this bin (6):
Gohir.D05G257100, Gohir.A05G182600, Gohir.D08G064400, Gohir.D05G185600, Gohir.A05G255600, Gohir.A08G054900

Identifier: 5.5.1.1
Parent bin: Lipid metabolism > phytosterol biosynthesis > plant sterol pathway
